Organism: Durio zibethinus
Source: MapMan bin assignment (PLAZA 5.0)

Photoreceptor (6):
Duzib041G0596, Duzib052G0748, Duzib093G0459, Duzib151G0115, Duzib168G1559, Duzib212G0194

Transcriptional regulator (28):
Duzib041G0407, Duzib052G0036, Duzib068G0382, Duzib068G0593, Duzib084G0548, Duzib084G0639, Duzib093G0141, Duzib093G1145, Duzib116G0948, Duzib132G0538, Duzib138G0411, Duzib138G1041, Duzib147G1501, Duzib151G1014, Duzib187G0645, Duzib205G0441, Duzib205G1213, Duzib205G1858, Duzib211G0622, Duzib248G0278, Duzib248G0629, Duzib248G1153, Duzib251G0475, Duzib268G0656, Duzib268G0807,
Duzib268G0957, Duzib268G1053, Duzib268G1264

Inhibitor (5):
Duzib093G0696, Duzib106G1893, Duzib128G1708, Duzib150G0794, Duzib168G2399

MapMan bin: External stimuli response > light > UV-A/blue light > cryptochrome-mediated photoperception
Identifier: 26.1.2.1
Parent bin: External stimuli response > light > UV-A/blue light
Child terms with annotated genes: External stimuli response > light > UV-A/blue light > cryptochrome-mediated photoperception > cryptochrome photoreceptor (CRY) (6); External stimuli response > light > UV-A/blue light > cryptochrome-mediated photoperception > transcriptional regulator (CIB) (28); External stimuli response > light > UV-A/blue light > cryptochrome-mediated photoperception > cryptochrome-signalling inhibitor (BIC) (5)
